Transferases: transferring sulfur-containing groups (EC 2.8) in the metabolic network rhea_CLOAB of Clostridium acetobutylicum (strain ATCC 824 / DSM 792 / JCM 1419 / IAM 19013 / LMG 5710 / NBRC 13948 / NRRL B-527 / VKM B-1787 / 2291 / W)

- butyrate--acetoacetate CoA-transferase: acetoacetyl-CoA + butanoate <=> butanoyl-CoA + acetoacetate [generic compartment 1]. Genes: CA_P0163 or CA_P0164. EC 2.8.3.9
- biotin synthase: (4R,5S)-dethiobiotin + 2 reduced [2Fe-2S]-[ferredoxin] + (sulfur carrier)-SH + 2 S-adenosyl-L-methionine <=> 2 oxidized [2Fe-2S]-[ferredoxin] + (sulfur carrier)-H + 2 5'-deoxyadenosine + biotin + 2 L-methionine [generic compartment 1]. Genes: CA_C0210. EC 2.8.1.6
- tRNA uracil 4-sulfurtransferase: 2 oxidized [2Fe-2S]-[ferredoxin] + [ThiI sulfur-carrier protein]-L-cysteine + a 4-thiouridine in tRNA + diphosphate + AMP <=> 2 reduced [2Fe-2S]-[ferredoxin] + [ThiI sulfur-carrier protein]-S-sulfanyl-L-cysteine + a uridine in tRNA + ATP [generic compartment 1]. Genes: CA_C2971. EC 2.8.1.4
- thiazole synthase: [ThiS sulfur-carrier protein]-C-terminal Gly-Gly + 2-[(2R,5Z)-2-carboxy-4-methylthiazol-5(2H)-ylidene]ethyl phosphate + 2 H2O <=> [ThiS sulfur-carrier protein]-C-terminal-Gly-aminoethanethioate + 2-iminoacetate + 1-deoxy-D-xylulose 5-phosphate [generic compartment 1]. Genes: CA_C2922. EC 2.8.1.10
- tRNA-2-methylthio-N(6)-dimethylallyladenosine synthase: N(6)-dimethylallyladenosine(37) in tRNA + (sulfur carrier)-SH + AH2 + 2 S-adenosyl-L-methionine <=> 2-methylsulfanyl-N(6)-dimethylallyladenosine(37) in tRNA + (sulfur carrier)-H + S-adenosyl-L-homocysteine + 5'-deoxyadenosine + A + L-methionine [generic compartment 1]. Genes: CA_C1838. EC 2.8.4.3
- [ribosomal protein uS12] (aspartate(89)-C(3))-methylthiotransferase: 3-methylsulfanyl-L-aspartate(89)-[ribosomal protein uS12]-hydrogen + (sulfur carrier)-H + S-adenosyl-L-homocysteine + 5'-deoxyadenosine + A + L-methionine <=> L-aspartate(89)-[ribosomal protein uS12]-hydrogen + (sulfur carrier)-SH + AH2 + 2 S-adenosyl-L-methionine [generic compartment 1]. Genes: CA_C1813. EC 2.8.4.4
- tRNA-uridine 2-sulfurtransferase: L-cysteinyl-[protein] + 2-thiouridine(34) in tRNA + diphosphate + AMP + A <=> S-sulfanyl-L-cysteinyl-[protein] + uridine(34) in tRNA + AH2 + ATP [generic compartment 1]. Genes: CA_C2233. EC 2.8.1.13
- butyrate--acetoacetate CoA-transferase: acetoacetyl-CoA + acetate <=> acetyl-CoA + acetoacetate [generic compartment 1]. Genes: CA_P0163 or CA_P0164. EC 2.8.3.9
